One subsystem of AGORA2 Cutibacterium acnes ERR2221340, a genome-scale metabolic model of Cutibacterium acnes ERR2221340, version 2.01: 13 reactions and 14 genes.

reaction | equation | compartment | EC | gene rule | PMID
NAD Kinase | ATP + NAD+ -> ADP + H+ + NADP+ | cytosol | 2.7.1.23 | ERR2221340.contigs.RAST.CDS.1714 | -
NAD kinase (dTTP) | dTTP + NAD+ -> dTDP + H+ + NADP+ | cytosol | 2.7.1.23 | ERR2221340.contigs.RAST.CDS.1714 | -
Purine-Nucleoside Phosphorylase | phosphate + N-Ribosylnicotinamide <-> H+ + Nicotinamide + alpha-D-Ribose 1-phosphate | cytosol | 2.4.2.-, 2.4.2.1 | ERR2221340.contigs.RAST.CDS.86 | -
nicotinamidase | H2O + Nicotinamide -> Nicotinate + Ammonium | cytosol | 3.5.1.19 | ERR2221340.contigs.RAST.CDS.2137 | -
NAPRTase | H+ + Nicotinate + 5-Phospho-alpha-D-ribose 1-diphosphate -> Nicotinate D-ribonucleotide + Diphosphate | cytosol | 2.4.2.11 | ERR2221340.contigs.RAST.CDS.42 | -
Nicotinate-Nucleotide Adenylyltransferase | ATP + H+ + Nicotinate D-ribonucleotide -> Deamino-NAD+ + Diphosphate | cytosol | 2.7.7.1, 2.7.7.18 | ERR2221340.contigs.RAST.CDS.2289 | -
NAD synthase (nh3) | ATP + Deamino-NAD+ + Ammonium -> AMP + H+ + NAD+ + Diphosphate | cytosol | 6.3.1.5, 6.3.5.1 | ERR2221340.contigs.RAST.CDS.743 | -
NAD Synthase (Glutamine-Hydrolysing) | ATP + Deamino-NAD+ + L-glutamine + H2O -> AMP + L-glutamate + H+ + NAD+ + Diphosphate | cytosol | 6.3.5.1 | ERR2221340.contigs.RAST.CDS.743 | -
Nicotinate-nucleotide dimethylbenzimidazole phosphoribosyltransferase | 5,6-Dimethylbenzimidazole + Nicotinate D-ribonucleotide -> N1-(5-Phospho-alpha-D-ribosyl)-5,6-dimethylbenzimidazole + H+ + Nicotinate | cytosol | 2.4.2.21 | ERR2221340.contigs.RAST.CDS.1580 or ERR2221340.contigs.RAST.CDS.2179 | -
nucleotide phosphatase | H+ + Nicotinate + alpha-D-Ribose 1-phosphate <-> Nicotinate D-ribonucleoside + phosphate | cytosol | 2.4.2.1 | ERR2221340.contigs.RAST.CDS.86 | -
Nicotinate D-Ribonucleotide Phosphohydrolase | H2O + Nicotinate D-ribonucleotide -> Nicotinate D-ribonucleoside + phosphate | cytosol | 3.1.3.-, 3.1.3.5 | ERR2221340.contigs.RAST.CDS.930 or ERR2221340.contigs.RAST.CDS.932 or ERR2221340.contigs.RAST.CDS.929 or ERR2221340.contigs.RAST.CDS.931 | -
NAD(P) transhydrogenase (B-specific) | NAD+ + NADPH <-> NADH + NADP+ | cytosol | 1.6.1.1 | ERR2221340.contigs.RAST.CDS.542 or ERR2221340.contigs.RAST.CDS.541 | -
NAD(P) transhydrogenase | 2 H+ [extracellular space] + NADH [cytosol] + NADP+ [cytosol] -> 2 H+ [cytosol] + NAD+ [cytosol] + NADPH [cytosol] | several | 1.6.1.1 | ERR2221340.contigs.RAST.CDS.541 and ERR2221340.contigs.RAST.CDS.542 | -

Genes: ERR2221340.contigs.RAST.CDS.1714, ERR2221340.contigs.RAST.CDS.743, ERR2221340.contigs.RAST.CDS.42, ERR2221340.contigs.RAST.CDS.2137, ERR2221340.contigs.RAST.CDS.2289, ERR2221340.contigs.RAST.CDS.1580, ERR2221340.contigs.RAST.CDS.2179, ERR2221340.contigs.RAST.CDS.86, ERR2221340.contigs.RAST.CDS.930, ERR2221340.contigs.RAST.CDS.932, ERR2221340.contigs.RAST.CDS.929, ERR2221340.contigs.RAST.CDS.931, ERR2221340.contigs.RAST.CDS.542, ERR2221340.contigs.RAST.CDS.541

Subsystem: NAD metabolism